A KEGG organism pathway
Organism: Planococcus donghaensis (Prokaryotes > Bacteria > Bacilli > Planococcus)
Derived from the reference map by orthology, which does not show that the pathway is active here.

Genes:
* BCM40_15860: transcription-repair coupling factor [K03723; EC 5.6.2.4]
* BCM40_11115: excinuclease ABC subunit A [K03701]
* BCM40_11120: excinuclease ABC subunit B [K03702]
* BCM40_09690: excinuclease ABC subunit C [K03703]
* BCM40_02505: DNA helicase UvrD [K03657; EC 5.6.2.4]
* BCM40_11890: ATP-dependent DNA helicase PcrA [K03657; EC 5.6.2.4]
* BCM40_09880: DNA polymerase I [K02335; EC 2.7.7.7]
* ligA (BCM40_11885): DNA ligase (NAD(+)) LigA [K01972; EC 6.5.1.2]

Name of this pathway: Nucleotide excision repair - Planococcus donghaensis
KEGG pathway pdg03420
Class: Genetic Information Processing > Replication and repair
